# development > unspecified;hormone metabolism

Organism: Chlamydomonas reinhardtii
Source: MapMan bin assignment (MapMan 3, JGI v5.5)

development > unspecified;hormone metabolism > auxin (1):
- CHLRE_03g177053v5 (uncharacterized protein)

Parent bin: development
Child terms with annotated genes: development > unspecified;hormone metabolism > auxin (1)
